EMBL GEMs Chryseobacterium taihuense CGMCC 1 10941: Lipids
Organism: Chryseobacterium taihuense CGMCC 1 10941
7 reactions and 7 genes.
The model file names no subsystems; reactions are grouped by the subsystem or pathway that their identifiers have in BiGG, VMH, KEGG or MetaCyc, so a group may be only a fragment of its pathway.

1. Acetyl CoA C acyltransferase  decanoyl CoA (ACACT5r_1), EC 2.3.1.16
   Acetyl-CoA + Decanoyl CoA <-> 3-Oxododecanoyl-CoA + CoA  (cytosol)
   Genes: WP_089743765.1

2. Acetyl CoA C acyltransferase  dodecanoyl CoA (ACACT6r_1)
   Acetyl-CoA + Dodecanoyl CoA n C120CoA <-> 3-Oxotetradecanoyl-CoA + CoA  (cytosol)
   Genes: WP_089743765.1

3. Acyl CoA dehydrogenase  2 methylbutnoyl CoA (ACOAD20), EC 1.3.99.2
   O2 + 2 2-Methylbutanoyl-CoA -> 2 H2O + 2 Trans-2-Methylbut-2-enoyl-CoA  (cytosol)
   Genes: WP_089743763.1 or WP_089744755.1

4. Acyl CoA dehydrogenase  decanoyl CoA (ACOAD4_1), EC 1.1.1, 1.3.99.3
   NAD+ + Decanoyl CoA <-> Trans-Dec-2-enoyl-CoA + H+ + NADH  (cytosol)
   Genes: WP_089741902.1

5. Acyl CoA dehydrogenase  dodecanoyl CoA (ACOAD5_1)
   NAD+ + Dodecanoyl CoA n C120CoA <-> H+ + NADH + Trans Dodec 2 enoyl CoA  (cytosol)
   Genes: WP_089741902.1

6. 3 hydroxyacyl CoA dehydrogenase (HACOADr)
   NAD+ + 3-Hydroxy-2-methylpropanoate -> H+ + NADH + S Methylmalonate semialdehyde  (cytosol)
   Genes: WP_089743770.1

7. B-ketoacyl synthetase (n-C14:0) (KAS2), EC 2.3.1.41
   Acetyl-CoA + 17 H+ + 6 Malonyl-CoA + 12 NADPH -> 6 CO2 + 7 CoA + 5 H2O + 12 NADP+ + Tetradecanoate (n-C14:0)  (cytosol)
   Genes: WP_089741583.1 and WP_089742034.1

Genes: WP_089743765.1, WP_089743763.1, WP_089744755.1, WP_089741902.1, WP_089743770.1, WP_089741583.1, WP_089742034.1